Organism: Mesonia hippocampi. Proteins placed by automatic annotation (unreviewed entries).

Other members. Genes: efp (GGR32_000030, A0A840EHW1)

Pathway: polypeptide chain elongation (protein biosynthesis) in Mesonia hippocampi.
